Pathway: Glycerolipid metabolism - Pseudomonas coronafaciens pv. oryzae
KEGG pathway pcof00561
Organism: Pseudomonas coronafaciens pv. oryzae (Prokaryotes > Bacteria > other Gammaproteobacteria > Pseudomonas)
The steps and any description are KEGG's general ones. This genome's genes are matched to them by orthology.
Class: Metabolism > Lipid metabolism

Reactions:
* sn-Glycerol 3-phosphate => 1-Acyl-sn-glycerol 3-phosphate. sn-Glycerol 3-phosphate + Acyl-CoA <=> 1-Acyl-sn-glycerol 3-phosphate + CoA (R00851, EC 2.3.1.15). Catalysed by glycerol-3-phosphate O-acyltransferase: plsB (POR16_17590).
* 1-Acyl-sn-glycerol 3-phosphate => Phosphatidate. Phosphatidate + CoA <=> 1-Acyl-sn-glycerol 3-phosphate + Acyl-CoA (R02241, EC 2.3.1.51). Catalysed by 1-acyl-sn-glycerol-3-phosphate acyltransferase: POR16_25450.
* Glycerol => sn-Glycerol 3-phosphate. ATP + Glycerol <=> ADP + sn-Glycerol 3-phosphate (R00847, EC 2.7.1.30). Catalysed by glycerol kinase: glpK (POR16_05805).
* Acyl phosphate + sn-Glycerol 3-phosphate => 1-Acyl-sn-glycerol 3-phosphate. Acyl phosphate + sn-Glycerol 3-phosphate <=> 1-Acyl-sn-glycerol 3-phosphate + Orthophosphate (R12241, EC 2.3.1.275). Catalysed by acyl phosphate:glycerol-3-phosphate acyltransferase: plsY (POR16_22795).
* 1,2-Diacyl-sn-glycerol => Phosphatidate. ATP + 1,2-Diacyl-sn-glycerol <=> ADP + Phosphatidate (R02240, EC 2.7.1.107). Catalysed by diacylglycerol kinase (ATP): POR16_17300.
* Glycerone => Glycerone phosphate. Phosphoenolpyruvate + Glycerone <=> Pyruvate + Glycerone phosphate (R01012, EC 2.7.1.121). Catalysed by phosphoenolpyruvate---glycerone phosphotransferase subunit DhaK: POR16_12090; phosphoenolpyruvate---glycerone phosphotransferase subunit DhaL: dhaL (POR16_12085).
* D-Glyceraldehyde <=> D-Glycerate. D-Glyceraldehyde + NAD+ + H2O <=> D-Glycerate + NADH + H+ (R01752, EC 1.2.1.3). Catalysed by aldehyde dehydrogenase (NAD+): POR16_07660, POR16_15555.
* D-Glycerate => 2-Phospho-D-glycerate. D-Glycerate + ATP <=> 2-Phospho-D-glycerate + ADP (R08572, EC 2.7.1.165). Catalysed by glycerate 2-kinase: POR16_13935.
* Glycerol <=> D-Glyceraldehyde. Glycerol + NADP+ <=> D-Glyceraldehyde + NADPH + H+ (R01041, EC 1.1.1.2). Catalysed by alcohol dehydrogenase (NADP+): POR16_09075, POR16_11550.
* Acyl-[acyl-carrier protein] => Acyl phosphate. Acyl-[acyl-carrier protein] + Orthophosphate <=> Acyl phosphate + Acyl-carrier protein (R12240, EC 2.3.1.274). Catalysed by phosphate acyltransferase: plsX (POR16_16545).
